Malonyl-CoA biosynthesis in Steroidobacter agaridevorans

Class: Lipid metabolism. Proteins placed by automatic annotation (unreviewed entries).

Sub-pathway: malonyl-CoA from acetyl-CoA
Step 1 of 1: biotin carboxylase (EC 6.3.4.14). Genes: GCM10011487_10510 (A0A829Y7S3)
  N(6)-biotinyl-L-lysyl-[protein] + hydrogencarbonate + ATP = N(6)-carboxybiotinyl-L-lysyl-[protein] + ADP + phosphate + H(+) [RHEA:13501]
Step 1 of 1: acetyl-CoA carboxytransferase (EC 2.1.3.15). Genes: accD (GCM10011487_17300, A0A829Y994), accA (GCM10011487_27710, A0A829YD60)
  N(6)-carboxybiotinyl-L-lysyl-[protein] + acetyl-CoA = N(6)-biotinyl-L-lysyl-[protein] + malonyl-CoA [RHEA:54728]
